Organism: Rattus norvegicus (translated from human by orthology)
Evidence: text mining, prediction, high-throughput screens or automatic expansion of pathway diagrams; not curated as such by hand

Text-mined or predicted regulation:
- Nfe2l2 (Nuclear factor erythroid 2-related factor 2) induces transcription of [this gene product] [ExTRI; PMID 22308036]
- Transcription factors without a cited paper, each regulates transcription of [this gene product]: Cebpb, Hsf1, Nr3c1, Yy1 [ENCODE-proximal]; Hnf4a [PAZAR, DoRothEA confidence D]; Myc [RegNetwork, TRED, DoRothEA confidence D]; Zfp263 [ENCODE-proximal, PAZAR, DoRothEA confidence D]

Target: Psmb5
Identifier: G3V7Q6